Organism: Brachybacterium ginsengisoli. Proteins placed by automatic annotation (unreviewed entries).

Member: phosphatidylglycerol--prolipoprotein diacylglyceryl transferase (EC 2.5.1.145). Genes: lgt (CFK41_09445, A0A291GY02)
  L-cysteinyl-[prolipoprotein] + a 1,2-diacyl-sn-glycero-3-phospho-(1'-sn-glycerol) = an S-1,2-diacyl-sn-glyceryl-L-cysteinyl-[prolipoprotein] + sn-glycerol 1-phosphate + H(+) [RHEA:56712]

Pathway: lipoprotein biosynthesis (diacylglyceryl transfer) (protein modification) in Brachybacterium ginsengisoli.
